# LOC104808319 targets

Organism: Tarenaya hassleriana
Source: PlantRegMap
Method: promoter scan with the factor's binding motif, no further support

Genes with the motif in their promoter (311):
LOC104798326, LOC104798399, LOC104798470, LOC104798507, LOC104798715, LOC104798840, LOC104799261, LOC104799334, LOC104799385, LOC104799400, LOC104799466, LOC104799573, LOC104799599, LOC104799606, LOC104799725, LOC104799805, LOC104799839, LOC104799993, LOC104800064, LOC104800196, LOC104800210, LOC104800257, LOC104800411, LOC104800493, LOC104800598,
LOC104800605, LOC104800616, LOC104800646, LOC104800656, LOC104800874, LOC104800910, LOC104800962, LOC104800986, LOC104801005, LOC104801047, LOC104801194, LOC104801244, LOC104801564, LOC104801578, LOC104802117, LOC104802186, LOC104802276, LOC104802375, LOC104802583, LOC104802773, LOC104802845, LOC104802929, LOC104803203, LOC104803254, LOC104803310,
LOC104803373, LOC104803378, LOC104803565, LOC104803576, LOC104803695, LOC104803701, LOC104803703, LOC104803707, LOC104803759, LOC104803770, LOC104803780, LOC104803969, LOC104804040, LOC104804073, LOC104804141, LOC104804162, LOC104804244, LOC104804595, LOC104804617, LOC104804742, LOC104804844, LOC104804939, LOC104805183, LOC104805298, LOC104805301,
LOC104805371, LOC104805423, LOC104805456, LOC104805623, LOC104806116, LOC104806170, LOC104806278, LOC104806560, LOC104806576, LOC104806835, LOC104806941, LOC104807038, LOC104807139, LOC104807193, LOC104807303, LOC104807310, LOC104807356, LOC104807491, LOC104807525, LOC104807566, LOC104807707, LOC104807795, LOC104807916, LOC104808102, LOC104808105,
LOC104808107, LOC104808202, LOC104808580, LOC104808630, LOC104808879, LOC104808910, LOC104808911, LOC104808992, LOC104809026, LOC104809275, LOC104809307, LOC104809323, LOC104809362, LOC104809414, LOC104809466, LOC104809491, LOC104809524, LOC104809822, LOC104809906, LOC104809946, LOC104810084, LOC104810130, LOC104810287, LOC104810400, LOC104810415,
LOC104810432, LOC104810490, LOC104810492, LOC104810556, LOC104810570, LOC104810591, LOC104810592, LOC104810595, LOC104810606, LOC104810708, LOC104810765, LOC104810816, LOC104810819, LOC104810878, LOC104810897, LOC104810930, LOC104810950, LOC104811116, LOC104811149, LOC104811178, LOC104811203, LOC104811371, LOC104811373, LOC104811482, LOC104811575,
LOC104811713, LOC104811769, LOC104811774, LOC104811907, LOC104812045, LOC104812067, LOC104812166, LOC104812176, LOC104812605, LOC104812645, LOC104812656, LOC104812884, LOC104812925, LOC104813016, LOC104813052, LOC104813206, LOC104813255, LOC104813305, LOC104813342, LOC104813358, LOC104813414, LOC104813507, LOC104813510, LOC104813625, LOC104813724,
LOC104813771, LOC104813772, LOC104813816, LOC104813923, LOC104814201, LOC104814244, LOC104814315, LOC104814352, LOC104814596, LOC104814688, LOC104814716, LOC104814744, LOC104814812, LOC104815143, LOC104815151, LOC104815193, LOC104815254, LOC104815704, LOC104815863, LOC104815864, LOC104815899, LOC104815957, LOC104815987, LOC104816027, LOC104816435,
LOC104816704, LOC104816919, LOC104816991, LOC104816994, LOC104817145, LOC104817166, LOC104817330, LOC104817341, LOC104817344, LOC104817535, LOC104817608, LOC104817686, LOC104817698, LOC104817701, LOC104817705, LOC104817749, LOC104817862, LOC104817914, LOC104817929, LOC104818197, LOC104818319, LOC104818337, LOC104818515, LOC104818567, LOC104818674,
LOC104818689, LOC104818750, LOC104818752, LOC104818821, LOC104818932, LOC104819368, LOC104819463, LOC104819527, LOC104819616, LOC104819695, LOC104819776, LOC104819844, LOC104820119, LOC104820152, LOC104820197, LOC104820246, LOC104820410, LOC104820435, LOC104820671, LOC104820851, LOC104820853, LOC104821023, LOC104821024, LOC104821133, LOC104821401,
LOC104821847, LOC104822159, LOC104822248, LOC104822590, LOC104822815, LOC104822820, LOC104822886, LOC104822892, LOC104822960, LOC104822985, LOC104823028, LOC104823320, LOC104823325, LOC104823372, LOC104823575, LOC104823629, LOC104823709, LOC104823769, LOC104823841, LOC104823842, LOC104824072, LOC104824275, LOC104824423, LOC104824527, LOC104824565,
LOC104824579, LOC104824635, LOC104824864, LOC104824870, LOC104825032, LOC104825054, LOC104825206, LOC104825292, LOC104825297, LOC104825532, LOC104825652, LOC104825698, LOC104825704, LOC104825787, LOC104825842, LOC104825926, LOC104825933, LOC104826181, LOC104826182, LOC104826205, LOC104826324, LOC104826506, LOC104826724, LOC104826746, LOC104826845,
LOC104827054, LOC104827116, LOC104827174, LOC104827259, LOC104827260, LOC104827542, LOC104827575, LOC104827601, LOC104827690, LOC104827696, TRNAH-GUG

Product: transcription factor MYB1R1-like
